Path2Models BMID000000142228: Steroid degradation
Organism: Gordonia sp. KTR9
6 reactions and 12 genes.
The model assigns no subsystems; reactions are grouped by the KEGG pathway of their KEGG reaction, so a group may be only a fragment of its pathway. Arrows are two-way because the pipeline did not curate directions.

reaction | equation | compartment | EC | gene rule | PMID
MNXR19061_i: cholest-4-en-3-one,NADH:oxygen oxidoreductase (26-hydroxylating) | H2O + 3-oxocholest-4-en-26-ol + NAD(+) <-> H(+) + NADH(2-) + dioxygen + cholest-4-en-3-one | intracellular | 1.14.13.141 | KTR9_3902 | -
MNXR6103_i: Cholesterol:oxygen oxidoreductase | cholesterol + dioxygen <-> hydrogen peroxide + cholest-4-en-3-one | intracellular | 1.1.3.6 | KTR9_1092 or KTR9_1668 or KTR9_2317 or KTR9_4571 | -
MNXR19062_i: androsta-1,4-diene-3,17-dione,NADH:oxygen oxidoreductase (9alpha-hydroxylating) | H2O + 9alpha-hydroxyandrosta-1,4-diene-3,17-dione + NAD(+) <-> H(+) + NADH(2-) + androsta-1,4-diene-3,17-dione + dioxygen | intracellular | 1.14.13.142 | KTR9_0819 or KTR9_3740 or KTR9_5394 | -
MNXR58216_i: androstenedione:acceptor Delta1-oxidoreductase | androstenedione + an oxidized electron acceptor <-> AH2 + androsta-1,4-diene-3,17-dione | intracellular | 1.3.99.4 | KTR9_0802 | -
MNXR61233_i: 3-hydroxy-9,10-secoandrosta-1,3,5(10)-triene-9,17-dione,FMNH2:oxygen oxidoreductase | H(+) + H2O + 3,4-dihydroxy-9,10-secoandrosta-1,3,5(10)-triene-9,17-dione + flavin mononucleotide <-> FMNH2 + dioxygen + 3-hydroxy-9,10-secoandrosta-1,3,5(10)-triene-9,17-dione | intracellular | 1.14.14.12 | KTR9_0820 or KTR9_0822 | -
MNXR56775_i: 3,4-Dihydroxy-9,10-secoandrosta-1,3,5(10)-triene-9,17-dione:oxygen 4,5-oxidoreductase (decyclizing) | H(+) + 3-Hydroxy-5,9,17-trioxo-4,5:9,10-disecoandrosta-1(10),2-dien-4-oate <-> 3,4-dihydroxy-9,10-secoandrosta-1,3,5(10)-triene-9,17-dione + dioxygen | intracellular | 1.13.11.25 | KTR9_0821 | -